Organism: Mus musculus (translated from human by orthology)

Regulation collected from pathway and interaction resources:
- Ifng (Interferon gamma) acts on [this gene product] [Macrophage; PMID 8811196]
- Signalling regulators without a cited paper, each inhibits [this gene product]: Snca [Wang]
- Foxo1 (Forkhead box protein O1) induces transcription of [this gene product] [TFactS; PMID 16492665]
- Foxp3 (Forkhead box protein P3) regulates transcription of [this gene product] [HTRIdb; PMID 20554955]
- Binding partners, no direction known: Lsm1 [HPRD, HuRI, SPIKE; PMID 15231747, 17145710]; Pomp [HINT, Lit-BM-17, Wang; PMID 15944226, 17948026, 33961781]; Psma1 [Macrophage, Wang; PMID 9419215]; Psma2 [Macrophage, SPIKE, Wang; PMID 9419215, 17145710]; Psma3 [Macrophage, Wang; PMID 9419215]; Psma4 [BioGRID, Macrophage, Wang; PMID 15303969, 9419215]; Psma5 [HINT, Macrophage, Wang; PMID 29167449, 31283222, 34045234, 34228444, 9419215]; Psma7 [HINT, Macrophage, Wang; PMID 29167449, 31283222, 33961781, 34045234, 34228444, 9419215]; Psmb1 [HINT, Lit-BM-17, Macrophage, SPIKE, Wang; PMID 14733938, 17506986, 17948026, 29167449, 31283222, 33961781, 34045234, 34228444, 9419215, 17145710]; Psmb10 [HINT, Macrophage, Wang; PMID 17948026, 29167449, 31283222, 34045234, 34228444, 9419215]; Psmb2 [HINT, Macrophage, Wang; PMID 29167449, 31283222, 34045234, 34228444, 9419215]; Psmb3 [HINT, Macrophage, Wang; PMID 17948026, 29167449, 31283222, 33961781, 34045234, 34228444, 9419215]; Psmb4 [HINT, Macrophage, Wang; PMID 17948026, 33961781, 9419215]; Psmb5 [Macrophage, Wang; PMID 9419215]; Psmb6 [HINT, Lit-BM-17, Macrophage, Wang; PMID 17948026, 33961781, 11745344, 9419215]; Psmb7 [HINT, Lit-BM-17, Macrophage, SPIKE, Wang; PMID 14733938, 17948026, 20723761, 33961781, 16423992, 9419215, 17145710]; [this gene product] [HINT, HPRD; PMID 17948026, 36949045, 1429565]; Psmb9 [HINT, Lit-BM-17, Macrophage, SPIKE, Wang; PMID 14733938, 17506986, 17948026, 33961781, 9419215, 17145710]; Psmc1 [Macrophage, Wang; PMID 15653075, 9620878, 9741626]; Psmc2 [Macrophage, Wang; PMID 15653075, 9620878, 9741626]; Psmc3 [Macrophage, Wang; PMID 15653075, 9620878, 9741626]; Psmc4 [Macrophage, Wang; PMID 15653075, 9620878, 9741626]; Psmc5 [Macrophage, Wang; PMID 15653075, 9620878, 9741626]; Psmc6 [Macrophage, Wang; PMID 15653075, 9620878, 9741626]; Psmd1 [Macrophage, Wang; PMID 15653075, 9620878, 9741626]; Psmd11 [Macrophage, Wang; PMID 15653075, 9620878, 9741626]; Psmd13 [Macrophage, Wang; PMID 15653075, 9620878, 9741626]; Psmd2 [Macrophage, Wang; PMID 15653075, 9620878, 9741626]; Psmd3 [Macrophage, Wang; PMID 15653075, 9620878, 9741626]; Psmd4 [Macrophage, Wang; PMID 15653075, 9620878, 9741626]
- Binding partners, no direction known: Psmd5 [Macrophage, Wang; PMID 15653075, 9620878, 9741626]; Psmd6 [Macrophage, Wang; PMID 15653075, 9620878, 9741626]; Psmd7 [Macrophage, Wang; PMID 15653075, 9620878, 9741626]; Psmd8 [Macrophage, Wang; PMID 15653075, 9620878, 9741626]; Psme1 [Macrophage, Wang; PMID 15653075]; Psme2 [Macrophage, Wang; PMID 15653075]; Tap1 [HPRD, SPIKE; PMID 15488952, 17145710]; Tap2 [HPRD, SPIKE; PMID 15488952, 17145710]

Target: Psmb8
Identifier: P28063
Protein name: Proteasome subunit beta type-8